Arginine and proline metabolism in Muribaculaceae bacterium sp3 (metagenomic species pangenome msp_1242)
Subsystem of Gut microbiome atlas model msp_1242, a genome-scale metabolic model of Muribaculaceae bacterium sp3 (metagenomic species pangenome msp_1242). It holds 13 reactions.
The model file names no subsystems; reactions are grouped by the subsystem or pathway that their identifiers have in BiGG, VMH, KEGG or MetaCyc, so a group may be only a fragment of its pathway.

- L-Arginine + H+ => CO2 + Agmatine in the cytosol. L-Arginine carboxy-lyase (EC 4.1.1.19), no gene assigned.
- H2O + Agmatine => NH3 + N-Carbamoylputrescine in the cytosol. Agmatine iminohydrolase (EC 3.5.3.12), no gene assigned.
- H2O + 2 H+ + N-Carbamoylputrescine => CO2 + NH3 + Putrescine in the cytosol. N-Carbamoylputrescine amidohydrolase (EC 3.5.1.53), no gene assigned.
- Acetyl-CoA + Putrescine => CoA + H+ + N-Acetylputrescine in the cytosol. Acetyl-CoA:alkane-alpha,omega-diamine N-acetyltransferase (EC 2.3.1.57), no gene assigned.
- 2-Oxoglutarate + Putrescine <=> L-Glutamate + 4-Aminobutanal in the cytosol. putrescine:2-oxoglutarate aminotransferase (EC 2.6.1.29, 2.6.1.82), no gene assigned.
- 2-Oxoglutarate + N-Acetylornithine <=> L-Glutamate + 2-Acetamido-5-oxopentanoate in the cytosol. N2-Acetyl-L-ornithine:2-oxoglutarate aminotransferase (EC 2.6.1.11), no gene assigned.
- NADP + Phosphate + 2-Acetamido-5-oxopentanoate <=> NADPH + n-acetylglutamyl-phosphate in the cytosol. N-Acetyl-L-glutamate-5-semialdehyde:NADP+ 5-oxidoreductase (EC 1.2.1.38), no gene assigned.
- ATP + H+ + N-Acetyl-L-glutamate <=> ADP + n-acetylglutamyl-phosphate in the cytosol. ATP:N-acetyl-L-glutamate 5-phosphotransferase (EC 2.7.2.8), no gene assigned.
- H2O + N-Acetylornithine => Acetate + Ornithine in the cytosol. N2-Acetyl-L-ornithine amidohydrolase (EC 3.5.1.14, 3.5.1.16), no gene assigned.
- Ornithine + H+ => CO2 + Putrescine in the cytosol. L-Ornithine carboxy-lyase (EC 4.1.1.17), no gene assigned.
- H2O + Creatinine => Creatine in the cytosol. Creatinine amidohydrolase (EC 3.5.2.10), no gene assigned.
- Pyruvate + L-Arginine <=> L-Alanine + 2-Oxo-5-guanidinopentanoate in the cytosol. L-arginine:pyruvate aminotransferase (EC 2.6.1.84), no gene assigned.
- Carbamoylphosphate + N2-Succinyl-L-ornithine <=> Phosphate + N-Succinyl-L-citrulline in the cytosol. carbamoyl-phosphate:N2-succinyl-L-ornithine carbamoyltransferase (EC 2.1.3.11), no gene assigned.